Cell cycle organisation > organellar DNA replication > single-stranded DNA (ssDNA) maintenance
Chlamydomonas reinhardtii, MapMan bin assignment (PLAZA 5.0)

Identifier: 13.5.5
Parent bin: Cell cycle organisation > organellar DNA replication
Child terms with annotated genes: Cell cycle organisation > organellar DNA replication > single-stranded DNA (ssDNA) maintenance > ssDNA-binding protein (OSB) (2)

Cell cycle organisation > organellar DNA replication > single-stranded DNA (ssDNA) maintenance > ssDNA-binding protein (OSB) (2):
- CHLRE_12g483700v5 (uncharacterized protein)
- CHLRE_12g483720v5 (uncharacterized protein)
